Tricarboxylic acid cycle in Flavobacterium humi

Class: Carbohydrate metabolism. Proteins placed by automatic annotation (unreviewed entries).

Sub-pathway: (S)-malate from fumarate
Step 1 of 1: fumarate hydratase (EC 4.2.1.2). Genes: fumC (E4635_02275, A0A4Z0LD08)
  (S)-malate = fumarate + H2O [RHEA:12460]

Sub-pathway: oxaloacetate from (S)-malate (quinone route)
Step 1 of 1: malate dehydrogenase (quinone) (EC 1.1.5.4). Genes: mqo (E4635_08955, A0A4Z0L754)
  (S)-malate + a quinone = a quinol + oxaloacetate [RHEA:46012]

Sub-pathway: isocitrate from oxaloacetate
Step 1 of 2: citrate synthase (unknown stereospecificity) (EC 2.3.3.16); citrate (Si)-synthase (EC 2.3.3.1). Genes: E4635_13200 (A0A4Z0L5Z2)
  oxaloacetate + acetyl-CoA + H2O = citrate + CoA + H(+) [RHEA:16845]
Step 2 of 2: aconitate hydratase (EC 4.2.1.3). Genes: E4635_15310 (A0A4Z0L5F5)
  citrate = D-threo-isocitrate [RHEA:10336]

Sub-pathway: succinate from succinyl-CoA (ligase route)
Step 1 of 1: succinate--CoA ligase (ADP-forming) (EC 6.2.1.5); succinate--CoA ligase (GDP-forming) (EC 6.2.1.4). Genes: sucC (E4635_04275, A0A4Z0LBH4), sucD (E4635_01460, A0A4Z0LCK4)
  succinate + ATP + CoA = succinyl-CoA + ADP + phosphate [RHEA:17661]
  GTP + succinate + CoA = succinyl-CoA + GDP + phosphate [RHEA:22120]
